A KEGG organism pathway
Organism: Tsukamurella tyrosinosolvens (Prokaryotes > Bacteria > Actinomycetota > Tsukamurella)
Projected from a reference pathway through KEGG orthologs, so not all of it need apply to this organism.

Reaction sequence 1
1. L-Glutamate => L-Glutamyl 5-phosphate. ATP + L-Glutamate <=> ADP + L-Glutamyl 5-phosphate (R00239, EC 2.7.2.11). Catalysed by glutamate 5-kinase: ASU32_08340.
2. L-Glutamyl 5-phosphate => L-Glutamate 5-semialdehyde. L-Glutamate 5-semialdehyde + Orthophosphate + NADP+ <=> L-Glutamyl 5-phosphate + NADPH + H+ (R03313, EC 1.2.1.41). Catalysed by glutamate-5-semialdehyde dehydrogenase: ASU32_15750.
3. L-Glutamate 5-semialdehyde <=> (S)-1-Pyrroline-5-carboxylate. L-Glutamate 5-semialdehyde <=> (S)-1-Pyrroline-5-carboxylate + H2O (R03314). Non-enzymatic.
4. (S)-1-Pyrroline-5-carboxylate <=> L-Proline. L-Proline + NADP+ <=> (S)-1-Pyrroline-5-carboxylate + NADPH + H+ (R01251, EC 1.5.1.2). Catalysed by pyrroline-5-carboxylate reductase: ASU32_03380.

Reaction sequence 2 (genes listed for only part of it)
1. Putrescine => N-Acetylputrescine. Reaction R01156. No gene is listed for this step.
2. N-Acetylputrescine => N4-Acetylaminobutanal. N-Acetylputrescine + H2O + Oxygen <=> N4-Acetylaminobutanal + Ammonia + Hydrogen peroxide (R04025, EC 1.4.3.4). Catalysed by monoamine oxidase: ASU32_20790.
3. N4-Acetylaminobutanal => 4-Acetamidobutanoate. N4-Acetylaminobutanal + NAD+ + H2O <=> 4-Acetamidobutanoate + NADH + H+ (R05050, EC 1.2.1.3). Catalysed by aldehyde dehydrogenase (NAD+): ASU32_19285, ASU32_21110.
4. 4-Acetamidobutanoate => 4-Aminobutanoate. Reaction R01987. No gene is listed for this step.

Reaction sequence 3
1. L-Proline => (S)-1-Pyrroline-5-carboxylate. L-Proline + Quinone <=> (S)-1-Pyrroline-5-carboxylate + Hydroquinone (R01253, EC 1.5.5.2). Catalysed by RHH-type transcriptional regulator, proline utilization regulon repressor / proline dehydrogenase / delta 1-pyrroline-5-carboxylate dehydrogenase: ASU32_23995.
2. (S)-1-Pyrroline-5-carboxylate <=> L-Glutamate 5-semialdehyde. L-Glutamate 5-semialdehyde <=> (S)-1-Pyrroline-5-carboxylate + H2O (R03314). Non-enzymatic.
3. L-Glutamate 5-semialdehyde => L-Glutamate. L-Glutamate 5-semialdehyde + NADP+ + H2O <=> L-Glutamate + NADPH + H+ (R13148, EC 1.2.1.88). Catalysed by RHH-type transcriptional regulator, proline utilization regulon repressor / proline dehydrogenase / delta 1-pyrroline-5-carboxylate dehydrogenase: ASU32_23995.

Further reactions
* L-Arginine => Agmatine. L-Arginine <=> Agmatine + CO2 (R00566, EC 4.1.1.19). Catalysed by arginine decarboxylase: ASU32_16755.
* (S)-1-Pyrroline-5-carboxylate <=> L-Proline. L-Proline + NAD+ <=> (S)-1-Pyrroline-5-carboxylate + NADH + H+ (R01248, EC 1.5.1.2). Catalysed by pyrroline-5-carboxylate reductase: ASU32_03380.
* 4-Guanidinobutanamide => 4-Guanidinobutanoate. 4-Guanidinobutanamide + H2O <=> 4-Guanidinobutanoate + Ammonia (R03180, EC 3.5.1.4). Catalysed by amidase: ASU32_02920, ASU32_03705, ASU32_11450, amiE (ASU32_15885).
* Agmatine => N-Carbamoylputrescine. Agmatine + H2O <=> N-Carbamoylputrescine + Ammonia (R01416, EC 3.5.3.12). Catalysed by agmatine deiminase: ASU32_00850, ASU32_01530, ASU32_09135.
* N-Carbamoylputrescine => Putrescine. N-Carbamoylputrescine + H2O <=> Putrescine + CO2 + Ammonia (R01152, EC 3.5.1.53). Catalysed by N-carbamoylputrescine amidase: ASU32_00845.
* 4-Aminobutyraldehyde => 4-Aminobutanoate. 4-Aminobutyraldehyde + NADP+ + H2O <=> 4-Aminobutanoate + NADPH + H+ (R01986, EC 1.2.1.3). Catalysed by aldehyde dehydrogenase (NAD+): ASU32_19285, ASU32_21110.
* 4-Aminobutyraldehyde => 4-Aminobutanoate. 4-Aminobutyraldehyde + NAD+ + H2O <=> 4-Aminobutanoate + NADH + H+ (R02549, EC 1.2.1.3). Catalysed by aldehyde dehydrogenase (NAD+): ASU32_19285, ASU32_21110.
* Putrescine => N-Acetylputrescine. Acetyl-CoA + Putrescine <=> CoA + N-Acetylputrescine (R01154, EC 2.3.1.57). Catalysed by diamine N-acetyltransferase: ASU32_08265.
* Putrescine => 4-Aminobutyraldehyde. Putrescine + Pyruvate <=> 4-Aminobutyraldehyde + L-Alanine (R08714, EC 2.6.1.113). Catalysed by putrescine---pyruvate transaminase: ASU32_09785.
* Creatinine <=> Creatine. Creatinine + H2O <=> Creatine (R01884, EC 3.5.2.10). Catalysed by creatinine amidohydrolase: ASU32_18865, ASU32_21760.
* L-Glutamate 5-semialdehyde => L-Glutamate. L-Glutamate 5-semialdehyde + NAD+ + H2O <=> L-Glutamate + NADH + H+ (R00245, EC 1.2.1.88). Catalysed by RHH-type transcriptional regulator, proline utilization regulon repressor / proline dehydrogenase / delta 1-pyrroline-5-carboxylate dehydrogenase: ASU32_23995.
* (S)-1-Pyrroline-5-carboxylate => L-Glutamate. (S)-1-Pyrroline-5-carboxylate + NAD+ + 2 H2O <=> L-Glutamate + NADH + H+ (R00707, EC 1.2.1.88). Catalysed by RHH-type transcriptional regulator, proline utilization regulon repressor / proline dehydrogenase / delta 1-pyrroline-5-carboxylate dehydrogenase: ASU32_23995.
* L-1-Pyrroline-3-hydroxy-5-carboxylate => Hydroxyproline. Hydroxyproline + NAD+ <=> L-1-Pyrroline-3-hydroxy-5-carboxylate + NADH + H+ (R03291, EC 1.5.1.2). Catalysed by pyrroline-5-carboxylate reductase: ASU32_03380.
* L-1-Pyrroline-3-hydroxy-5-carboxylate => Hydroxyproline. Hydroxyproline + NADP+ <=> L-1-Pyrroline-3-hydroxy-5-carboxylate + NADPH + H+ (R03293, EC 1.5.1.2). Catalysed by pyrroline-5-carboxylate reductase: ASU32_03380.
* L-4-Hydroxyglutamate semialdehyde => L-erythro-4-Hydroxyglutamate. L-erythro-4-Hydroxyglutamate + NADH + H+ <=> L-4-Hydroxyglutamate semialdehyde + NAD+ + H2O (R05051, EC 1.2.1.88). Catalysed by RHH-type transcriptional regulator, proline utilization regulon repressor / proline dehydrogenase / delta 1-pyrroline-5-carboxylate dehydrogenase: ASU32_23995.
* L-1-Pyrroline-3-hydroxy-5-carboxylate => L-erythro-4-Hydroxyglutamate. L-1-Pyrroline-3-hydroxy-5-carboxylate + NAD+ + 2 H2O <=> L-erythro-4-Hydroxyglutamate + NADH + H+ (R04444, EC 1.2.1.88). Catalysed by RHH-type transcriptional regulator, proline utilization regulon repressor / proline dehydrogenase / delta 1-pyrroline-5-carboxylate dehydrogenase: ASU32_23995.
* L-1-Pyrroline-3-hydroxy-5-carboxylate => L-erythro-4-Hydroxyglutamate. L-1-Pyrroline-3-hydroxy-5-carboxylate + NADP+ + 2 H2O <=> L-erythro-4-Hydroxyglutamate + NADPH + H+ (R04445, EC 1.2.1.88). Catalysed by RHH-type transcriptional regulator, proline utilization regulon repressor / proline dehydrogenase / delta 1-pyrroline-5-carboxylate dehydrogenase: ASU32_23995.
* D-Proline => 1-Pyrroline-2-carboxylate. D-Proline + Oxygen <=> 1-Pyrroline-2-carboxylate + Hydrogen peroxide (R02894, EC 1.4.3.3). Catalysed by D-amino-acid oxidase: ASU32_19995.
* Peptide => L-Proline. Peptide + H2O <=> L-Proline + Peptide (R00135, EC 3.4.11.5). Catalysed by proline iminopeptidase: ASU32_15050.

Other genes on the map
* ASU32_08050: agmatinase [K25365; EC 3.5.3.7, 3.5.3.10]

The pathway described above: Arginine and proline metabolism - Tsukamurella tyrosinosolvens
KEGG pathway tsm00330
Class: Metabolism > Amino acid metabolism

Modules complete in this genome
* GABA biosynthesis, eukaryotes, putrescine => GABA (M00135)
* Proline biosynthesis, glutamate => proline (M00015)
* Proline degradation, proline => glutamate (M00970)
